# RNA processing > organelle machinery > RNA modification > C-to-U RNA editing > PPR-type RNA editing factor activities > RNA editing factor (MEF11)

Organism: Lotus japonicus
Source: MapMan bin assignment (PLAZA 5.0)

Genes assigned to this bin (1):
- Lj4g0017636

Identifier: 16.11.3.3.4.9
Parent bin: RNA processing > organelle machinery > RNA modification > C-to-U RNA editing > PPR-type RNA editing factor activities
